Succinyl-CoA degradation in Rhinocladiella mackenziei CBS 650.93

Class: Ketone metabolism. Proteins placed by automatic annotation (unreviewed entries).

Sub-pathway: acetoacetyl-CoA from succinyl-CoA
Step 1 of 1: 3-oxoacid CoA-transferase (EC 2.8.3.5). Genes: Z518_08404 (A0A0D2GW53), Z518_05719 (A0A0D2H338), Z518_10041 (A0A0D2IWG4)
  a 3-oxo acid + succinyl-CoA = a 3-oxoacyl-CoA + succinate [RHEA:24564]
